MYO1F
Organism: Homo sapiens

Predicted complexes listed under this subunit:
- MYO1F, STYK1, IRF7 [hu.MAP3]